Ubiquinone biosynthesis in Komagataeibacter rhaeticus

Class: Cofactor biosynthesis. Proteins placed by automatic annotation (unreviewed entries).

Member: 4-hydroxybenzoate polyprenyltransferase (EC 2.5.1.39). Genes: ubiA (GWK63_08855, A0A181CBC1)
  all-trans-octaprenyl diphosphate + 4-hydroxybenzoate = 4-hydroxy-3-(all-trans-octaprenyl)benzoate + diphosphate [RHEA:27782]
Member: 2-methoxy-6-polyprenyl-1,4-benzoquinol methylase (EC 2.1.1.201); demethylmenaquinone methyltransferase (EC 2.1.1.163). Genes: ubiE (GWK63_05085, A0A181C917)
  a 2-methoxy-6-(all-trans-polyprenyl)benzene-1,4-diol + S-adenosyl-L-methionine = a 5-methoxy-2-methyl-3-(all-trans-polyprenyl)benzene-1,4-diol + S-adenosyl-L-homocysteine + H(+) [RHEA:28286]
  a 2-demethylmenaquinol + S-adenosyl-L-methionine = a menaquinol + S-adenosyl-L-homocysteine + H(+) [RHEA:42640]
Member: 3-demethylubiquinol 3-O-methyltransferase (EC 2.1.1.64); 2-polyprenyl-6-hydroxyphenol methylase (EC 2.1.1.222). Genes: ubiG (GWK63_08520, A0A858JNN9)
  a 3-demethylubiquinol + S-adenosyl-L-methionine = a ubiquinol + S-adenosyl-L-homocysteine + H(+) [RHEA:44380]
  a 3-(all-trans-polyprenyl)benzene-1,2-diol + S-adenosyl-L-methionine = a 2-methoxy-6-(all-trans-polyprenyl)phenol + S-adenosyl-L-homocysteine + H(+) [RHEA:31411]
Other members. Genes: GWK63_02730 (A0A181C7S9), ubiM (GWK63_12065, A0A181CCW2)
